Pathway: Leishmaniasis - Budorcas taxicolor (takin)
KEGG pathway btax05140
Organism: Budorcas taxicolor (takin) (Eukaryotes > Animals > Mammals > Artiodactyla)
Derived from the reference map by orthology, which does not show that the pathway is active here.
Class: Human Diseases > Infectious disease: parasitic

Leishmania is an intracellular protozoan parasite of macrophages that causes visceral, mucosal, and cutaneous diseases. The parasite is transmitted to humans by sandflies, where they survive and proliferate intracellularly by deactivating the macrophage. Successful infection of Leishmania is achieved by alteration of signaling events in the host cell, leading to enhanced production of the autoinhibitory molecules like TGF-beta and decreased induction of cytokines such as IL12 for protective immunity. Nitric oxide production is also inhibited. In addition, defective expression of major histocompatibility complex (MHC) genes silences subsequent T cell activation mediated by macrophages, resulting in abnormal immune responses.

Interactions and regulation (reference wiring, genes placed by orthology):
* TLR4/TLR2 activates MYD88.
* TLR4/TLR2 indirectly activates NOS2.
* MYD88 activates IRAK1/IRAK4.
* IRAK1/IRAK4 activates TRAF6.
* TRAF6 activates the complex of TAB1/TAB2 + MAP3K7.
* The complex of TAB1/TAB2 + MAP3K7 indirectly phosphorylates NFKBIB/NFKBIA.
* NFKBIB/NFKBIA dissociates from NFKB1/RELA.
* NFKB1/RELA induces expression of IL1A, IL1B, IL12A/IL12B and TNF.
* NOS2 activates Nitric oxide.
* IL4 indirectly inhibits NOS2.
* IL10 indirectly inhibits NOS2.
* 128050332 [C3]/128050333 [C3] binds ITGB2/128066359 [ITGAM].
* ITGB2/128066359 [ITGAM] indirectly activates PTGS2.
* PTGS2 activates Prostaglandin E2.
* TGFB1/TGFB2/TGFB3 indirectly inhibits NOS2.
* FCGR1A/128044372 [FCGR2A]/128044373 [FCGR3] indirectly activates MAPK11 group (MAPK11, MAPK12, MAPK14, MAPK13) and PTGS2.
* MAPK11 group induces expression of NOS2 and IL12A/IL12B.
* EEF1A1 group (EEF1A1, EEF1A2, 128044891 [EEF1A], 128050515 [EEF1A], 128053603 [EEF1A], 128053939 [EEF1A], 128057758 [EEF1A], 128060130 [EEF1A], 128062803 [EEF1A], 128068532 [EEF1A], 128070298 [EEF1A]) activates PTPN6.
* PTPN6 inhibits MAPK3/MAPK1 and JAK1/JAK2 by dephosphorylation.
* MAPK3/MAPK1 activates ELK1 and JUN by phosphorylation.
* ELK1 induces expression of FOS.
* JAK1/JAK2 activates STAT1 by phosphorylation.
* STAT1 induces expression of NOS2, IL12A/IL12B and 128055329 [MHC2] group (128055329 [MHC2], 128055330 [MHC2], 128055331 [MHC2], 128055332 [MHC2], 128055370 [MHC2], 128055541 [MHC2], 128055605 [MHC2], 128055814 [MHC2], 128056011 [MHC2], 128056359 [MHC2], 128056564 [MHC2], 128056652 [MHC2], 128056806 [MHC2], 128056812 [MHC2]).
* N-Acylsphingosine inhibits PRKCB.
* N-Acylsphingosine indirectly inhibits MAPK3/MAPK1.
* PRKCB activates the complex of NCF2 + NCF4 + NCF1.
* PRKCB activates MAPK3/MAPK1 by phosphorylation.
* The complex of NCF2 + NCF4 + NCF1 dissociates from the complex of CYBB + 128063662 [CYBA].
* IFNG binds the complex of IFNGR1 + IFNGR2.
* The complex of IFNGR1 + IFNGR2 binds JAK1/JAK2.
* The complex of IFNGR1 + IFNGR2 indirectly induces expression of MARCKSL1.

Genes:
* NFKB1 (128049417): nuclear factor NF-kappa-B p105 subunit isoform X1 [K02580]
* NFKBIB (128063416): NF-kappa-B inhibitor beta [K02581]
* TNF (128056772): tumor necrosis factor [K03156]
* TRAF6 (128060227): TNF receptor-associated factor 6 [K03175; EC 2.3.2.27]
* 128044891: elongation factor 1-alpha 1-like [K03231]
* 128050515: elongation factor 1-alpha 1-like [K03231]
* EEF1A1 (128053030): elongation factor 1-alpha 1 [K03231]
* 128053603: elongation factor 1-alpha 1-like [K03231]
* 128053939: elongation factor 1-alpha 1-like [K03231]
* 128057758: elongation factor 1-alpha 1-like [K03231]
* EEF1A2 (128058887): elongation factor 1-alpha 2 [K03231]
* 128060130: elongation factor 1-alpha 1-like [K03231]
* 128062803: elongation factor 1-alpha 1-like [K03231]
* 128068532: elongation factor 1-alpha, oocyte form-like [K03231]
* 128070298: elongation factor 1-alpha 1-like [K03231]
* 128050332: complement C3 [K03990]
* 128050333: complement C3-like [K03990]
* MAPK3 (128043958): mitogen-activated protein kinase 3 [K04371; EC 2.7.11.24]
* MAPK1 (128062160): mitogen-activated protein kinase 1 [K04371; EC 2.7.11.24]
* ELK1 (128070470): ETS domain-containing protein Elk-1 [K04375]
* FOS (128053951): protein c-Fos [K04379]
* IL1A (128056679): interleukin-1 alpha [K04383]
* TAB1 (128049014): TGF-beta-activated kinase 1 and MAP3K7-binding protein 1 [K04403]
* TAB2 (128053126): TGF-beta-activated kinase 1 and MAP3K7-binding protein 2 [K04404]
* MAP3K7 (128053252): mitogen-activated protein kinase kinase kinase 7 [K04427; EC 2.7.11.25]
* MAPK11 (128047426): mitogen-activated protein kinase 11 [K04441; EC 2.7.11.24]
* MAPK12 (128048391): mitogen-activated protein kinase 12 [K04441; EC 2.7.11.24]
* MAPK14 (128055294): mitogen-activated protein kinase 14 [K04441; EC 2.7.11.24]
* MAPK13 (128055801): mitogen-activated protein kinase 13 [K04441; EC 2.7.11.24]
* JAK2 (128052316): tyrosine-protein kinase JAK2 [K04447; EC 2.7.10.2]
* JUN (128044447): transcription factor Jun [K04448]
* IL1B (128056569): interleukin-1 beta [K04519]
* IFNG (128048506): interferon gamma [K04687]
* MYD88 (128049046): myeloid differentiation primary response protein MyD88 [K04729]
* IRAK1 (128069805): interleukin-1 receptor-associated kinase 1 [K04730; EC 2.7.11.1]
* IRAK4 (128048533): interleukin-1 receptor-associated kinase 4 [K04733; EC 2.7.11.1]
* NFKBIA (128066643): NF-kappa-B inhibitor alpha [K04734]
* RELA (128068546): transcription factor p65 [K04735]
* IFNGR1 (128053263): interferon gamma receptor 1 isoform X1 [K05132]
* IFNGR2 (128047334): interferon gamma receptor 2 [K05133]
* IL12A (128050368): interleukin-12 subunit alpha isoform X1 [K05406]
* IL12B (128051514): interleukin-12 subunit beta [K05425]
* IL4 (128051558): interleukin-4 [K05430]
* IL10 (128061792): interleukin-10 [K05443]
* PTPN6 (128047743): tyrosine-protein phosphatase non-receptor type 6 [K05697; EC 3.1.3.48]
* ITGB1 (128058839): integrin beta-1 isoform X1 [K05719]
* 128066359: integrin alpha-M-like [K06461]
* 128044373: low affinity immunoglobulin gamma Fc region receptor III-A-like [K06463]
* ITGB2 (128047159): integrin beta-2 [K06464]
* 128044372: low affinity immunoglobulin gamma Fc region receptor II-like [K06472]
* ITGA4 (128043513): integrin alpha-4 [K06483]
* FCGR1A (128045223): high affinity immunoglobulin gamma Fc receptor I [K06498]
* 128055329: MHC class II antigen [K06752]
* 128055330: MHC class II antigen [K06752]
* 128055331: MHC class II antigen [K06752]
* 128055332: MHC class II antigen [K06752]
* 128055370: MHC class II antigen [K06752]
* 128055541: MHC class II antigen [K06752]
* 128055605: MHC class II antigen [K06752]
* 128055814: MHC class II antigen [K06752]
* 128056011: MHC class II antigen [K06752]
* 128056359: MHC class II antigen [K06752]
* 128056564: MHC class II antigen [K06752]
* 128056652: MHC class II antigen [K06752]
* 128056806: MHC class II antigen [K06752]
* 128056812: MHC class II antigen [K06752]
* 128063662: cytochrome b-245 light chain [K08009]
* NCF2 (128061783): neutrophil cytosol factor 2 [K08010]
* NCF1 (128062323): neutrophil cytosol factor 1 [K08011]
* NCF4 (128048638): neutrophil cytosol factor 4 [K08012]
* TLR2 (128062410): toll-like receptor 2 [K10159]
* TLR4 (128052396): toll-like receptor 4 [K10160]
* JAK1 (128044816): tyrosine-protein kinase JAK1 [K11217; EC 2.7.10.2]
* STAT1 (128071221): signal transducer and activator of transcription 1-alpha/beta [K11220]
* PTGS2 (128061601): prostaglandin G/H synthase 2 [K11987; EC 1.14.99.1]
* NOS2 (128065005): nitric oxide synthase, inducible [K13241; EC 1.14.13.39]
* TGFB1 (128063320): transforming growth factor beta-1 proprotein [K13375]
* TGFB2 (128061503): transforming growth factor beta-2 proprotein [K13376]
* TGFB3 (128053888): transforming growth factor beta-3 proprotein [K13377]
* MARCKSL1 (128043275): MARCKS-related protein [K13536]
* PRKCB (128066420): protein kinase C beta type [K19662; EC 2.7.11.13]
* CYBB (128070075): cytochrome b-245 heavy chain [K21421; EC 1.-.-.-]
